# Phenylalanine, tyrosine and tryptophan biosynthesis - Tatumella sp. TA1
KEGG pathway tatu00400
Organism: Tatumella sp. TA1 (Prokaryotes > Bacteria > Enterobacteria > Tatumella)
Projected from a reference pathway through KEGG orthologs, so not all of it need apply to this organism.
Only part of this genome's gene assignments is listed here.
Class: Metabolism > Amino acid metabolism

[Shikimate pathway, phosphoenolpyruvate + erythrose-4P => chorismate (module M00022, complete in this genome)]
1. Phosphoenolpyruvate + D-Erythrose 4-phosphate => 2-Dehydro-3-deoxy-D-arabino-heptonate 7-phosphate. Phosphoenolpyruvate + D-Erythrose 4-phosphate + H2O <=> 2-Dehydro-3-deoxy-D-arabino-heptonate 7-phosphate + Orthophosphate (R01826, EC 2.5.1.54). Catalysed by 3-deoxy-7-phosphoheptulonate synthase: EFZ10_04695.
2. 2-Dehydro-3-deoxy-D-arabino-heptonate 7-phosphate => 3-Dehydroquinate. Reaction R03083.
3. 3-Dehydroquinate <=> 3-Dehydroshikimate. 3-Dehydroquinate <=> 3-Dehydroshikimate + H2O (R03084, EC 4.2.1.10). Catalysed by 3-dehydroquinate dehydratase II: aroQ (EFZ10_01165).
4. 3-Dehydroshikimate <=> Shikimate. Reaction R02413.
5. Shikimate => Shikimate 3-phosphate. ATP + Shikimate <=> ADP + Shikimate 3-phosphate (R02412, EC 2.7.1.71). Catalysed by shikimate kinase: aroK (EFZ10_00340), aroL (EFZ10_03720).
6. Shikimate 3-phosphate <=> 5-O-(1-Carboxyvinyl)-3-phosphoshikimate. Phosphoenolpyruvate + Shikimate 3-phosphate <=> Orthophosphate + 5-O-(1-Carboxyvinyl)-3-phosphoshikimate (R03460, EC 2.5.1.19). Catalysed by 3-phosphoshikimate 1-carboxyvinyltransferase: aroA (EFZ10_05085).
7. 5-O-(1-Carboxyvinyl)-3-phosphoshikimate => Chorismate. Reaction R01714.

[Tyrosine biosynthesis, chorismate => HPP => tyrosine (module M00025, complete in this genome)]
1. Chorismate <=> Prephenate (R01715, EC 5.4.99.5). Catalysed by chorismate mutase / prephenate dehydrogenase: EFZ10_11225.
2. Prephenate <=> 3-(4-Hydroxyphenyl)pyruvate. Prephenate + NAD+ <=> 3-(4-Hydroxyphenyl)pyruvate + CO2 + NADH + H+ (R01728, EC 1.3.1.12). Catalysed by chorismate mutase / prephenate dehydrogenase: EFZ10_11225.
3. 3-(4-Hydroxyphenyl)pyruvate <=> L-Tyrosine. L-Tyrosine + 2-Oxoglutarate <=> 3-(4-Hydroxyphenyl)pyruvate + L-Glutamate (R00734, EC 2.6.1.1). Catalysed by aspartate aminotransferase: EFZ10_05180.

[Further reactions]
  N-(5-Phospho-D-ribosyl)anthranilate <=> 1-(2-Carboxyphenylamino)-1-deoxy-D-ribulose 5-phosphate (R03509, EC 5.3.1.24). Catalysed by indole-3-glycerol phosphate synthase / phosphoribosylanthranilate isomerase: trpF (EFZ10_07015).
  1-(2-Carboxyphenylamino)-1-deoxy-D-ribulose 5-phosphate <=> Indoleglycerol phosphate. 1-(2-Carboxyphenylamino)-1-deoxy-D-ribulose 5-phosphate <=> Indoleglycerol phosphate + CO2 + H2O (R03508, EC 4.1.1.48). Catalysed by indole-3-glycerol phosphate synthase / phosphoribosylanthranilate isomerase: trpF.
  Phenylpyruvate <=> L-Phenylalanine. L-Phenylalanine + 2-Oxoglutarate <=> Phenylpyruvate + L-Glutamate (R00694, EC 2.6.1.1). Catalysed by aspartate aminotransferase: EFZ10_05180.

[Modules complete in this genome]
  Shikimate pathway, phosphoenolpyruvate + erythrose-4P => chorismate (M00022)
  Phenylalanine biosynthesis, chorismate => phenylpyruvate => phenylalanine (M00024)
  Tyrosine biosynthesis, chorismate => HPP => tyrosine (M00025)
